Aromatic Compound degradation in Methylobacter tundripaludum SV96
Subsystem of EMBL GEMs Methylobacter tundripaludum SV96, a genome-scale metabolic model of Methylobacter tundripaludum SV96. It holds 4 reactions and 1 gene.
The model file names no subsystems; reactions are grouped by the subsystem or pathway that their identifiers have in BiGG, VMH, KEGG or MetaCyc, so a group may be only a fragment of its pathway.

reaction | equation | compartment | EC | gene rule | PMID
BSCT: Benzoylsuccinyl-CoA thiolase | CoA + 4 H+ + O-Succinylbenzoyl-CoA ⇌ Succinyl-CoA + Benzoyl-CoA | cytosol | - | - | -
SUCBZT1: Succinyl:benzoate CoA transferase | 4 H+ + Succinyl-CoA + Benzoate ⇌ Succinate + Benzoyl-CoA | cytosol | - | - | -
BZDH: Benzaldehyde dehydrogenase | H2O + NAD+ + Benzaldehyde → 2 H+ + NADH + Benzoate | cytosol | 1.2.1.29 | WP_006893614.1 | -
VNDH_2: VNDH 2 | H2O + NAD+ + 4-Hydroxybenzaldehyde → 4-Hydroxybenzoate + 2 H+ + NADH | cytosol | 1.2.1.64 | WP_006893614.1 | -